Organism: Helianthus annuus
Source: MapMan bin assignment (PLAZA 5.0)

Phosphomannose isomerase (3):
HanXRQChr11g0330631, HanXRQChr12g0375821, HanXRQChr15g0471471

Phosphomannomutase (2):
HanXRQChr04g0121661, HanXRQChr06g0169891

GDP-D-mannose pyrophosphorylase (4):
HanXRQChr10g0312651, HanXRQChr07g0201721, HanXRQChr15g0496461, HanXRQChr09g0247091

GDP-D-mannose-epimerase (2):
HanXRQChr03g0092631, HanXRQChr13g0423551

Phosphorylase (3):
HanXRQChr15g0470601, HanXRQChr08g0233541, HanXRQChr05g0159791

Phosphatase (3):
HanXRQChr16g0516531 HanXRQChr17g0559571 HanXRQChr17g0559551

Dehydrogenase (1):
HanXRQChr09g0250811

Dehydrogenase (1):
HanXRQChr13g0391861

MapMan bin: Redox homeostasis > ascorbate-based redox regulation > ascorbate metabolism > L-galactose biosynthesis pathway
Identifier: 10.5.6.1
Parent bin: Redox homeostasis > ascorbate-based redox regulation > ascorbate metabolism
Child terms with annotated genes: Redox homeostasis > ascorbate-based redox regulation > ascorbate metabolism > L-galactose biosynthesis pathway > phosphomannose isomerase (PMI) (3); Redox homeostasis > ascorbate-based redox regulation > ascorbate metabolism > L-galactose biosynthesis pathway > phosphomannomutase (PMM) (2); Redox homeostasis > ascorbate-based redox regulation > ascorbate metabolism > L-galactose biosynthesis pathway > GDP-D-mannose pyrophosphorylase (VTC1) (4); Redox homeostasis > ascorbate-based redox regulation > ascorbate metabolism > L-galactose biosynthesis pathway > GDP-D-mannose-epimerase (GME) (2); Redox homeostasis > ascorbate-based redox regulation > ascorbate metabolism > L-galactose biosynthesis pathway > GDP-L-galactose phosphorylase (VTC2/5) (3); Redox homeostasis > ascorbate-based redox regulation > ascorbate metabolism > L-galactose biosynthesis pathway > L-galactose-1-phosphate phosphatase (VTC4) (3); Redox homeostasis > ascorbate-based redox regulation > ascorbate metabolism > L-galactose biosynthesis pathway > L-galactose dehydrogenase (GalDH) (1); Redox homeostasis > ascorbate-based redox regulation > ascorbate metabolism > L-galactose biosynthesis pathway > L-galactono-1,4-lactone dehydrogenase (GLDH) (1)
